Tetrahydrofolate interconversion in Jeotgalibacillus malaysiensis

Class: One-carbon metabolism. Proteins placed by automatic annotation (unreviewed entries).

Member: glycine hydroxymethyltransferase (EC 2.1.2.1). Genes: glyA (JMA_30160, A0A0B5AUS8)
  (6R)-5,10-methylene-5,6,7,8-tetrahydrofolate + glycine + H2O = (6S)-5,6,7,8-tetrahydrofolate + L-serine [RHEA:15481]
Member: formate--tetrahydrofolate ligase (EC 6.3.4.3). Genes: fhs (JMA_19270, A0A0B5AT93)
  (6S)-5,6,7,8-tetrahydrofolate + formate + ATP = (6R)-10-formyltetrahydrofolate + ADP + phosphate [RHEA:20221]
Member: methenyltetrahydrofolate cyclohydrolase (EC 3.5.4.9); methylenetetrahydrofolate dehydrogenase (NADP(+)) (EC 1.5.1.5). Genes: folD (JMA_20980, A0A0B5AMF3)
  (6R)-5,10-methenyltetrahydrofolate + H2O = (6R)-10-formyltetrahydrofolate + H(+) [RHEA:23700]
  (6R)-5,10-methylene-5,6,7,8-tetrahydrofolate + NADP(+) = (6R)-5,10-methenyltetrahydrofolate + NADPH [RHEA:22812]
Other members. Genes: JMA_11950 (A0A0B5APC7)
